Organism: Leuconostoc mesenteroides subsp. mesenteroides ATCC 8293. Proteins placed by automatic annotation (unreviewed entries).

Member: D-alanine--[D-alanyl-carrier protein] ligase (EC 6.2.1.54). Genes: dltA (LEUM_1817, Q03V68)
  holo-[D-alanyl-carrier protein] + D-alanine + ATP = D-alanyl-[D-alanyl-carrier protein] + AMP + diphosphate [RHEA:55132]
Other members. Genes: LEUM_1816 (Q03V69), LEUM_1814 (Q03V71)

Pathway: lipoteichoic acid biosynthesis (cell wall biogenesis) in Leuconostoc mesenteroides subsp. mesenteroides ATCC 8293.
